Valine, leucine, and isoleucine metabolism in Escherichia coli ERR2221113
Subsystem of AGORA2 Escherichia coli ERR2221113, a genome-scale metabolic model of Escherichia coli ERR2221113, version 2.01. It holds 27 reactions and 21 genes.

- (R)-2,3-Dihydroxy-3-methylpentanoate + NADP+ <=> (R)-3-Hydroxy-3-methyl-2-oxopentanoate + H+ + NADPH in the cytosol. (R)-2,3-Dihydroxy-3-methylpentanoate:NADP+ oxidoreductase (EC 1.1.1.86), encoded by ERR2221113.contigs.RAST.CDS.1257.
- (S)-2-Aceto-2-hydroxybutanoate <=> (R)-3-Hydroxy-3-methyl-2-oxopentanoate in the cytosol. (S)-2-Aceto-2-hydroxybutanoate isomerase (EC 1.1.1.86, 5.4.99.3), encoded by ERR2221113.contigs.RAST.CDS.1257.
- 2 isobutyryl-CoA(4-) + O2 => 2 2-Methylprop-2-enoyl-CoA + 2 H2O in the cytosol. acyl-CoA dehydrogenase (Isobutiryl-CoA) (EC 1.3.8.1), encoded by ERR2221113.contigs.RAST.CDS.3847.
- (R)-2,3-Dihydroxy-3-methylbutanoate => 3-methyl-2-oxobutanoate + H2O in the cytosol. dihydroxy-acid dehydratase (2,3-dihydroxy-3-methylbutanoate) (EC 4.2.1.9), encoded by ERR2221113.contigs.RAST.CDS.1254.
- 3-Carboxy-3-hydroxy-4-methylpentanoate + CoA + H+ <=> 3-methyl-2-oxobutanoate + Acetyl-CoA + H2O in the cytosol. 3-methyl-2-oxobutanoate synthase (EC 2.3.3.13, 4.1.3.12), encoded by ERR2221113.contigs.RAST.CDS.4924.
- 2-Oxoglutarate + L-valine <=> 3-methyl-2-oxobutanoate + L-glutamate in the cytosol. Valine Transaminase (EC 2.6.1.42, 2.6.1.6), encoded by ERR2221113.contigs.RAST.CDS.1253.
- Pyruvate + L-valine <=> 3-methyl-2-oxobutanoate + L-alanine in the cytosol. Valine-pyruvate aminotransferase, reversible (EC 2.6.1.66), encoded by ERR2221113.contigs.RAST.CDS.1017.
- 2-Oxoglutarate + L-isoleucine <=> 3-methyl-2-oxopentanoate + L-glutamate in the cytosol. Isoleucine Transaminase (EC 2.6.1.42), encoded by ERR2221113.contigs.RAST.CDS.1253.
- 3-methyl-2-oxopentanoate + CoA + NAD+ => 2-methylbutanoyl-CoA(4-) + CO2 + NADH in the cytosol. 2-oxoisovalerate dehydrogenase (acylating; 3-methyl-2-oxopentanoate) (EC 1.2.1.25), no gene assigned.
- 2 2-methylbutanoyl-CoA(4-) + O2 => 2 2-methylcrotonoyl-CoA(4-) + 2 H2O in the cytosol. (S)-2-methylbutanoyl-CoA:oxygen 2,3-oxidoreductase (EC 1.3.8.1), encoded by ERR2221113.contigs.RAST.CDS.3847.
- 2-Oxoglutarate + L-leucine <=> 4-methyl-2-oxopentanoate + L-glutamate in the cytosol. Leucine Transaminase (EC 2.6.1.42, 2.6.1.6, 2.6.1.67), encoded by ERR2221113.contigs.RAST.CDS.1253.
- 4-methyl-2-oxopentanoate + CoA + NAD+ <=> CO2 + Isovaleryl-CoA + NADH in the cytosol. 2-oxoisovalerate dehydrogenase (acylating; 4-methyl-2-oxopentaoate) (EC 1.2.1.25), no gene assigned.
- (R)-2,3-Dihydroxy-3-methylpentanoate => 3-methyl-2-oxopentanoate + H2O in the cytosol. Dihydroxy-acid dehydratase (2,3-dihydroxy-3-methylpentanoate) (EC 4.2.1.9), encoded by ERR2221113.contigs.RAST.CDS.1254.
- 3-hydroxy-2-methylpropanoate + NAD+ => 2-methyl-3-oxopropanoate + H+ + NADH in the cytosol. 3 hydroxyisobutyrate dehydrogenase (EC 1.1.1.31), encoded by ERR2221113.contigs.RAST.CDS.4173 or ERR2221113.contigs.RAST.CDS.429.
- 3-Carboxy-2-hydroxy-4-methylpentanoate + NAD+ <=> 3-Carboxy-4-methyl-2-oxopentanoate + H+ + NADH in the cytosol. 3-isopropylmalate dehydrogenase (EC 1.1.1.85), encoded by ERR2221113.contigs.RAST.CDS.4925.
- 3-Carboxy-4-methyl-2-oxopentanoate + H+ => 4-methyl-2-oxopentanoate + CO2 in the cytosol. 2-Oxo-4-methyl-3-carboxypentanoate decarboxylation (EC 1.1.1.85), no gene assigned.
- 3-Carboxy-2-hydroxy-4-methylpentanoate <=> 2-Isopropylmaleate + H2O in the cytosol. 3-isopropylmalate dehydratase (EC 4.2.1.33), encoded by ERR2221113.contigs.RAST.CDS.4927 or ERR2221113.contigs.RAST.CDS.4926 or (ERR2221113.contigs.RAST.CDS.4926 and ERR2221113.contigs.RAST.CDS.4927).
- 2-Isopropylmaleate + H2O <=> 3-Carboxy-3-hydroxy-4-methylpentanoate in the cytosol. 2-isopropylmalate hydratase (EC 4.2.1.33), encoded by ERR2221113.contigs.RAST.CDS.4927 or ERR2221113.contigs.RAST.CDS.4926 or (ERR2221113.contigs.RAST.CDS.4926 and ERR2221113.contigs.RAST.CDS.4927).
- (R)-2,3-Dihydroxy-3-methylbutanoate + NADP+ <=> (S)-2-Acetolactate + H+ + NADPH in the cytosol. ketol-acid reductoisomerase (2,3-dihydroxy-3-methylbutanoate) (EC 1.1.1.86), encoded by ERR2221113.contigs.RAST.CDS.1257.
- (S)-2-Acetolactate + Thiamine diphosphate <=> Hydroxy ethyl Thiamin diphosphate + Pyruvate in the cytosol. 2-Acetolactate pyruvate-lyase (carboxylating) (EC 2.2.1.6), encoded by (ERR2221113.contigs.RAST.CDS.1095 or ERR2221113.contigs.RAST.CDS.1251 or ERR2221113.contigs.RAST.CDS.4921) and (ERR2221113.contigs.RAST.CDS.1094 or ERR2221113.contigs.RAST.CDS.4920 or ERR2221113.contigs.RAST.CDS.1252).
- 2-Oxobutanoate + Hydroxy ethyl Thiamin diphosphate <=> (S)-2-Aceto-2-hydroxybutanoate + Thiamine diphosphate in the cytosol. (S)-2-Aceto-2-hydroxybutanoate pyruvate-lyase (carboxylating) (EC 2.2.1.6), encoded by (ERR2221113.contigs.RAST.CDS.1252 or ERR2221113.contigs.RAST.CDS.4920 or ERR2221113.contigs.RAST.CDS.1094) and (ERR2221113.contigs.RAST.CDS.1095 or ERR2221113.contigs.RAST.CDS.1251 or ERR2221113.contigs.RAST.CDS.4921).
- H+ + Pyruvate + Thiamine diphosphate => CO2 + Hydroxy ethyl Thiamin diphosphate in the cytosol. pyruvatethiamin diphosphate acetaldehydetransferase (EC 2.2.1.6), encoded by ((ERR2221113.contigs.RAST.CDS.1252 or ERR2221113.contigs.RAST.CDS.4920 or ERR2221113.contigs.RAST.CDS.1094) and (ERR2221113.contigs.RAST.CDS.4921 or ERR2221113.contigs.RAST.CDS.1251 or ERR2221113.contigs.RAST.CDS.1095)) or ERR2221113.contigs.RAST.CDS.4886.
- S-Acetyldihydrolipoamide + Thiamine diphosphate => Hydroxy ethyl Thiamin diphosphate + lipoamide in the cytosol. Lipoamide synthase (EC 1.2.4.1), encoded by ERR2221113.contigs.RAST.CDS.4886.
- (S)-2-Acetolactate <=> 2-Oxo-3-hydroxyisovalerate in the cytosol. (S)-2-Acetolactate isomerase (EC 5.4.99.3, 1.1.1.86), encoded by ERR2221113.contigs.RAST.CDS.1257.
- (R)-2,3-Dihydroxy-3-methylbutanoate + NADP+ <=> 2-Oxo-3-hydroxyisovalerate + H+ + NADPH in the cytosol. ketol-acid reductoisomerase (2,3-dihydroxy-3-methylbutanoate) (EC 1.1.1.86), encoded by ERR2221113.contigs.RAST.CDS.1257.
- 2-methylacetoacetyl-CoA(4-) + CoA => Acetyl-CoA + Propanoyl-CoA in the cytosol. 2-Methylacetyl-CoA thiolase (EC 2.3.1.16), encoded by ERR2221113.contigs.RAST.CDS.4174 or ERR2221113.contigs.RAST.CDS.428.
- H+ + (S)-methylmalonyl-CoA(5-) => CO2 + Propanoyl-CoA in the cytosol. Methylmalonyl Coenzyme A Decarboxylase (EC 4.1.1.9), encoded by ERR2221113.contigs.RAST.CDS.4601.

Genes: ERR2221113.contigs.RAST.CDS.1257, ERR2221113.contigs.RAST.CDS.4924, ERR2221113.contigs.RAST.CDS.1252, ERR2221113.contigs.RAST.CDS.4920, ERR2221113.contigs.RAST.CDS.1094, ERR2221113.contigs.RAST.CDS.1095, ERR2221113.contigs.RAST.CDS.1251, ERR2221113.contigs.RAST.CDS.4921, ERR2221113.contigs.RAST.CDS.4886, ERR2221113.contigs.RAST.CDS.3847, ERR2221113.contigs.RAST.CDS.1254, ERR2221113.contigs.RAST.CDS.4173, ERR2221113.contigs.RAST.CDS.429, ERR2221113.contigs.RAST.CDS.1253, ERR2221113.contigs.RAST.CDS.4925, ERR2221113.contigs.RAST.CDS.4927, ERR2221113.contigs.RAST.CDS.4926, ERR2221113.contigs.RAST.CDS.4174, ERR2221113.contigs.RAST.CDS.428, ERR2221113.contigs.RAST.CDS.4601, ERR2221113.contigs.RAST.CDS.1017